Pyruvate metabolism in Halogeometricum borinquense DSM 11551
Subsystem of KBase model GCF_000172995.2, a genome-scale metabolic model of Halogeometricum borinquense DSM 11551. It holds 7 reactions and 13 genes.
The model file names no subsystems; reactions are grouped by the subsystem or pathway that their identifiers have in BiGG, VMH, KEGG or MetaCyc, so a group may be only a fragment of its pathway.

1. phosphate:oxaloacetate carboxy-lyase (adding phosphate;phosphoenolpyruvate-forming) (rxn00251_c0), EC 4.1.1.31
   Phosphate + Oxaloacetate + H+ <-> H2O + CO2 + Phosphoenolpyruvate  (cytosol)
   Genes: ppc
   KEGG R00345

2. (S)-lactaldehyde:NAD+ oxidoreductase (rxn01053_c0), EC 1.2.1.-, 1.2.1.21, 1.2.1.22
   H2O + NAD + L-Lactaldehyde <-> NADH + 2 H+ + L-Lactate  (cytosol)
   Genes: HBOR_RS09905
   KEGG R01446

3. Acetyl phosphate phosphohydrolase (rxn00227_c0), EC 3.6.1.7
   H2O + Acetylphosphate -> Phosphate + Acetate + H+  (cytosol)
   Genes: HBOR_RS08820
   KEGG R00317

4. (S)-Malate:NADP+ oxidoreductase(oxaloacetate-decarboxylating) (rxn00161_c0), EC 1.1.1.40
   NADP + L-Malate -> NADPH + CO2 + Pyruvate  (cytosol)
   Genes: HBOR_RS04210 and HBOR_RS15950
   KEGG R00216

5. ATP:pyruvate,water phosphotransferase (rxn00147_c0), EC 2.7.9.2
   H2O + ATP + Pyruvate -> Phosphate + AMP + Phosphoenolpyruvate + 3 H+  (cytosol)
   Genes: ppsA and HBOR_RS16595
   KEGG R00199

6. (R)-S-Lactoylglutathione hydrolase (rxn01274_c0), EC 3.1.2.6
   H2O + (R)-S-Lactoylglutathione -> GSH + H+ + D-Lactate  (cytosol)
   Genes: HBOR_RS11800 and HBOR_RS10725 and HBOR_RS13305 and HBOR_RS06960
   KEGG R01736

7. (R)-S-Lactoylglutathione methylglyoxal-lyase (isomerizing) (rxn01834_c0), EC 4.4.1.5
   (R)-S-Lactoylglutathione <-> GSH + 2-Oxopropanal  (cytosol)
   Genes: HBOR_RS14740 and HBOR_RS11155
   KEGG R02530

Genes: ppsA, HBOR_RS16595, ppc, HBOR_RS09905, HBOR_RS08820, HBOR_RS04210, HBOR_RS15950, HBOR_RS11800, HBOR_RS10725, HBOR_RS13305, HBOR_RS06960, HBOR_RS14740, HBOR_RS11155